# RNA biosynthesis > RNA polymerase II-dependent transcription > transcription co-activation > SAGA complex > HAT histone acetyltransferase module > component ADA3

Organism: Lolium perenne
Source: MapMan bin assignment (PLAZA 5.0)

Genes assigned to this bin (2):
- V3.Lp_chr1_0G11728
- V3.Lp_chr3_0G25582

Identifier: 15.3.4.3.1.3
Parent bin: RNA biosynthesis > RNA polymerase II-dependent transcription > transcription co-activation > SAGA complex > HAT histone acetyltransferase module
